Organism: Ruminiclostridium sufflavum DSM 19573. Proteins placed by automatic annotation (unreviewed entries).

Sub-pathway: D-ribose 5-phosphate from beta-D-ribopyranose
Step 2 of 2: ribokinase (EC 2.7.1.15). Genes: rbsK (LY28_00734, A0A318XQP0)
  D-ribose + ATP = D-ribose 5-phosphate + ADP + H(+) [RHEA:13697]

Pathway: D-ribose degradation (carbohydrate metabolism) in Ruminiclostridium sufflavum DSM 19573.
